Butanoate metabolism in Arthrobacter woluwensis DSM 10495
Subsystem of EMBL GEMs Arthrobacter woluwensis DSM 10495, a genome-scale metabolic model of Arthrobacter woluwensis DSM 10495. It holds 3 reactions and 2 genes.
The model file names no subsystems; reactions are grouped by the subsystem or pathway that their identifiers have in BiGG, VMH, KEGG or MetaCyc, so a group may be only a fragment of its pathway.

1. Acetoin dehydrogenase, EC 1.1.1.303
   NAD+ + R Acetoin → H+ + NADH + Diacetyl  (cytosol)
   Genes: WP_066215189.1

2. Acetoin dehydrogenase
   NADP+ + R Acetoin → H+ + NADPH + Diacetyl  (cytosol)
   Genes: WP_066215189.1

3. HCO3 equilibration reaction, EC 4.2.1.1
   CO2 + H2O ⇌ H+ + Bicarbonate  (cytosol)
   Genes: WP_066214571.1 (can also be spontaneous)

Genes: WP_066215189.1, WP_066214571.1